Regulon: OGLUM01G04900 targets (part 8 of 8)
Species: Oryza glumaepatula
Database: PlantRegMap
Method: promoter scan with the factor's binding motif, no further support

Genes with the motif in their promoter, continued:
OGLUM07G04390, OGLUM07G07230, OGLUM03G17640, OGLUM03G33400, OGLUM03G13940, OGLUM12G13470, OGLUM10G15330, OGLUM10G14760, OGLUM04G21330, OGLUM01G25430, OGLUM06G01590, OGLUM08G17000, OGLUM07G03570, OGLUM03G38380, OGLUM01G13530, OGLUM02G00930, OGLUM09G19250, OGLUM03G41270, OGLUM03G23310, OGLUM04G13030, OGLUM06G22180, OGLUM07G22740, OGLUM04G21570, OGLUM05G14080, OGLUM01G14400,
OGLUM05G04460, OGLUM04G10130, OGLUM04G00850, OGLUM12G20220, OGLUM07G17410, OGLUM12G04710, OGLUM12G09060, OGLUM01G04360, OGLUM04G02310, OGLUM01G45440, OGLUM03G14170, OGLUM05G22850, EPlOGLuG00000001142, OGLUM01G01830, OGLUM06G09850, OGLUM10G02270, OGLUM02G08950, OGLUM01G15790, OGLUM05G22420, OGLUM07G07260, OGLUM12G10090, OGLUM02G28050, OGLUM07G20200, OGLUM03G15040, OGLUM07G10260,
OGLUM03G16050, OGLUM09G13550, OGLUM06G22360, OGLUM11G12590, OGLUM08G02030, OGLUM08G24190, OGLUM01G43860, OGLUM08G08100, OGLUM07G15370, OGLUM05G07640, OGLUM07G16330, OGLUM01G43170, OGLUM07G07670, OGLUM10G17300, OGLUM03G11570, OGLUM10G18870, OGLUM08G15310, OGLUM01G05070, OGLUM04G08590, OGLUM01G24980, OGLUM05G25130, OGLUM07G20760, OGLUM02G32330, OGLUM06G25290, OGLUM03G38110,
OGLUM01G10920, OGLUM03G30370, OGLUM01G21920, OGLUM01G34360, OGLUM08G23420, OGLUM07G11020, OGLUM09G04710, OGLUM06G19060, OGLUM09G17680, OGLUM09G20020, OGLUM07G17200, OGLUM07G10720, OGLUM07G02970, OGLUM12G14260, OGLUM03G02020, OGLUM04G21270, OGLUM01G33060, OGLUM11G18140, OGLUM11G06320, OGLUM01G12500, EPlOGLuG00000001258, OGLUM01G14300, OGLUM05G06990, OGLUM09G07310, OGLUM12G01160,
OGLUM01G12940, OGLUM10G13070, OGLUM07G04010, OGLUM06G27470, OGLUM11G06110, OGLUM11G02630, OGLUM01G27620, OGLUM03G01230, OGLUM03G41630, OGLUM07G07120, OGLUM06G29150, OGLUM01G05200, OGLUM10G02720, OGLUM03G00350, OGLUM03G22180, OGLUM01G46380, OGLUM03G35080, OGLUM01G44790, OGLUM11G01100, OGLUM02G05720, OGLUM05G21360, OGLUM07G24370, OGLUM12G14760, OGLUM01G48630, OGLUM06G26520,
OGLUM02G27120, OGLUM10G05530, OGLUM02G08060, OGLUM03G30380, OGLUM02G19720, OGLUM10G15750, OGLUM03G06700, OGLUM04G22990, OGLUM07G15020, OGLUM01G49950, OGLUM12G16410, EPlOGLuG00000002972, OGLUM05G20760, OGLUM05G19320, OGLUM03G28130, OGLUM01G08010, OGLUM03G38150, OGLUM03G29970, OGLUM03G22360, OGLUM12G15610, OGLUM07G02850, OGLUM01G18320, OGLUM09G18920, OGLUM09G00810, EPlOGLuG00000002990,
OGLUM06G26800, OGLUM02G15090, OGLUM03G08150, OGLUM07G00460, OGLUM02G38210, OGLUM04G29840, OGLUM03G39190, OGLUM04G27580, OGLUM09G16730, OGLUM08G10970, OGLUM02G29060, OGLUM01G16140, OGLUM10G05020, OGLUM05G21860, OGLUM01G24680, OGLUM01G17160, OGLUM01G23260, OGLUM05G18880, OGLUM02G03050, OGLUM01G49030, OGLUM09G03360, OGLUM02G05580, OGLUM02G34700, OGLUM12G13560, EPlOGLuG00000002626,
OGLUM06G05720, OGLUM12G04760, OGLUM04G10900, OGLUM07G05770, OGLUM01G25320, OGLUM06G25620, OGLUM02G38220, OGLUM01G24690, OGLUM06G17550, OGLUM04G21730, OGLUM01G24920, OGLUM01G18100, OGLUM02G25090, OGLUM09G03640, OGLUM02G27100, OGLUM03G21720, OGLUM02G09360, OGLUM06G12070, OGLUM04G20520, OGLUM03G20180, OGLUM07G24310, OGLUM07G05520, OGLUM12G17090, OGLUM04G08810, OGLUM01G12850,
OGLUM09G07570, OGLUM09G11860, OGLUM10G19090, OGLUM05G03250, OGLUM09G08490, OGLUM10G03330, OGLUM08G25410, OGLUM04G19470, OGLUM07G26600, OGLUM01G48920, OGLUM10G04170, OGLUM05G28310, OGLUM03G20350, OGLUM03G30680, OGLUM01G46930, OGLUM03G10350, OGLUM04G18490, OGLUM01G10990, OGLUM12G04970, OGLUM04G27770, OGLUM11G04280, OGLUM06G00760, OGLUM03G19460, OGLUM02G31020, OGLUM04G17820,
EPlOGLuG00000002422, OGLUM12G10490, OGLUM09G15430, EPlOGLuG00000000253, OGLUM10G18070, EPlOGLuG00000000289, OGLUM02G21770, OGLUM04G23290, OGLUM03G11370, OGLUM04G16140, OGLUM11G10460, OGLUM01G49930, OGLUM03G41130, OGLUM03G07920, OGLUM01G40920, OGLUM07G14370, OGLUM01G37250, OGLUM08G14780, OGLUM10G10640, OGLUM06G01510, OGLUM02G26830, OGLUM08G16990, OGLUM01G33440, OGLUM11G15990, OGLUM05G19350,
OGLUM12G04690, OGLUM12G10140, OGLUM09G07860, OGLUM01G42090, OGLUM01G42190, OGLUM05G15750, OGLUM03G01240, OGLUM03G32020, OGLUM03G38120, OGLUM08G09030, OGLUM07G27400, OGLUM11G01410, OGLUM09G15320, OGLUM08G14210, OGLUM06G03920, OGLUM07G26440, OGLUM11G16120, OGLUM10G05540, OGLUM07G03400, OGLUM09G18610, OGLUM10G07040, OGLUM06G17380, OGLUM07G22060, EPlOGLuG00000002755, OGLUM11G19670,
OGLUM11G08930, OGLUM05G05190, OGLUM06G27180, OGLUM01G39470, OGLUM04G00540, OGLUM08G02260, OGLUM09G08070, OGLUM01G30230, EPlOGLuG00000003134, OGLUM04G25410, OGLUM10G12560, OGLUM01G07480, OGLUM11G20630, OGLUM04G21740, OGLUM12G14430, OGLUM03G39910, OGLUM07G10730, OGLUM12G06670, EPlOGLuG00000000642, OGLUM08G01080, OGLUM11G17830, OGLUM01G25690, OGLUM01G36820, OGLUM04G03000, OGLUM07G17360,
OGLUM04G00690, OGLUM05G04010, OGLUM03G14290, OGLUM07G24180, OGLUM12G02020, OGLUM10G18670, OGLUM02G32080, OGLUM10G09170, OGLUM02G15890, OGLUM05G03070, OGLUM03G07600, OGLUM07G12040, OGLUM01G30490, OGLUM03G18960, OGLUM04G08440, OGLUM12G01470, OGLUM08G09200, OGLUM06G06970, OGLUM09G07660, OGLUM07G06970, OGLUM11G22390, OGLUM03G37200, OGLUM01G37070, OGLUM12G21460, OGLUM05G02040,
OGLUM04G08500, OGLUM05G21300, OGLUM12G06190, OGLUM05G00680, OGLUM10G15020, OGLUM09G04210, OGLUM01G22500, OGLUM02G23360, OGLUM01G29350, OGLUM05G26190, OGLUM01G31290, OGLUM02G21780, OGLUM08G10940, OGLUM11G04690, OGLUM03G18030, OGLUM06G14320, OGLUM09G10950, OGLUM12G05900, OGLUM12G08000, OGLUM06G02490, OGLUM08G22130, OGLUM12G21250, OGLUM08G24290, OGLUM02G01460, OGLUM07G01380,
OGLUM01G34650, OGLUM08G24640, OGLUM11G16980, OGLUM05G17060, OGLUM05G01220, OGLUM08G23690, OGLUM01G26960, OGLUM10G17740, OGLUM03G05350, OGLUM11G10880, OGLUM07G18290, OGLUM06G25660, OGLUM02G18740, OGLUM06G15200, OGLUM01G28740, OGLUM07G03700, OGLUM11G01060, OGLUM08G18630, OGLUM08G18030, OGLUM03G16850, OGLUM03G39220, OGLUM02G21630, OGLUM07G10670, OGLUM09G17630, OGLUM07G09370,
OGLUM01G15460, OGLUM04G16400, OGLUM11G01980, OGLUM11G04470, OGLUM12G19950, OGLUM03G07250, OGLUM09G16890, OGLUM09G06680, OGLUM05G04310, OGLUM05G04690, OGLUM03G09850, OGLUM03G04080, OGLUM03G33190, OGLUM03G27530, OGLUM10G10580, OGLUM04G06670, OGLUM01G36480, OGLUM04G04890, OGLUM10G14220, OGLUM02G15650, OGLUM05G07450, OGLUM09G17860, OGLUM09G16020, OGLUM10G10620, OGLUM12G07080,
OGLUM01G20410, OGLUM10G00100, OGLUM01G02300, OGLUM09G02740, OGLUM06G13570, OGLUM03G30720, OGLUM04G12200, OGLUM06G17160, OGLUM05G29330, OGLUM12G10620, OGLUM04G03840, OGLUM08G11010, OGLUM03G06710, OGLUM02G05440, OGLUM03G35800, OGLUM10G00120, OGLUM02G27020, OGLUM11G08900, OGLUM02G00600, OGLUM06G00950, OGLUM07G06540, OGLUM02G20760, OGLUM07G17890, OGLUM02G10930, OGLUM12G19850,
OGLUM03G35670, EPlOGLuG00000000278, OGLUM09G07840, OGLUM01G03420, OGLUM01G07400, OGLUM09G01810, OGLUM05G24100, OGLUM07G27360, OGLUM08G09720, OGLUM08G13440, OGLUM05G15930, OGLUM04G03950, OGLUM09G06390, OGLUM12G06100, OGLUM07G24090, OGLUM04G20340, OGLUM02G16920, OGLUM08G17890, OGLUM11G14400, OGLUM01G37180, OGLUM11G11500, OGLUM05G27840, OGLUM05G09920, OGLUM05G03380, OGLUM01G27170,
OGLUM11G05900, OGLUM05G29580, OGLUM12G14840, OGLUM05G15500, OGLUM06G06920, OGLUM12G03600, OGLUM03G17030, OGLUM08G01150, OGLUM05G25840, OGLUM11G15550, OGLUM06G11460, OGLUM04G20550, OGLUM12G20560, OGLUM05G04960, OGLUM08G22610, OGLUM03G35620, OGLUM08G11420, OGLUM06G10820, OGLUM01G21610, OGLUM08G00160, OGLUM02G39200, OGLUM02G27970, OGLUM01G11010, OGLUM02G29090, OGLUM11G18610,
OGLUM05G27170, OGLUM11G05480, OGLUM04G01760, OGLUM08G08060, OGLUM11G08500, OGLUM12G09280, OGLUM09G03690, OGLUM02G06040, OGLUM01G15330, OGLUM01G47830, OGLUM03G37280, OGLUM08G08830, OGLUM02G05860, OGLUM07G17680, OGLUM03G26830, OGLUM05G22760, OGLUM02G36970, OGLUM09G07880, OGLUM10G03420, OGLUM07G01110, OGLUM01G23120, OGLUM10G15410, OGLUM09G09350, OGLUM06G19870, OGLUM02G16690,
OGLUM03G13950, OGLUM06G07410, OGLUM08G23830, OGLUM11G11030, OGLUM07G00210, OGLUM03G16960, OGLUM04G21590, OGLUM08G19620, OGLUM03G35830, OGLUM04G20830, OGLUM02G00700, OGLUM02G21790, OGLUM10G13890, OGLUM09G03940, OGLUM02G11340, OGLUM05G00500, OGLUM08G06550, OGLUM05G01000, OGLUM02G37450, OGLUM07G20340, OGLUM12G10470, OGLUM04G28160, OGLUM06G07460, OGLUM12G15680, OGLUM08G20770,
OGLUM07G12200, OGLUM06G20210, OGLUM01G45090, OGLUM11G01770, OGLUM09G08880, OGLUM03G39170, OGLUM09G06710, OGLUM02G20090, OGLUM01G07740, OGLUM11G03750, EPlOGLuG00000000566, OGLUM06G18280, OGLUM04G02710, OGLUM05G03780, OGLUM01G40650, OGLUM12G16110, OGLUM03G10180, OGLUM03G37710, OGLUM12G06200, OGLUM02G32810, OGLUM08G01840, OGLUM07G04200, OGLUM12G11230, OGLUM04G26400, OGLUM03G09560,
OGLUM07G21380, OGLUM01G38150, OGLUM11G05870, OGLUM07G20910, OGLUM03G01800, OGLUM03G31920, OGLUM03G30270, OGLUM10G13000, OGLUM12G08530, OGLUM03G04680, OGLUM04G06500, OGLUM08G10170, OGLUM10G00620, OGLUM03G16520, OGLUM03G10790, OGLUM12G00800, OGLUM03G10880, OGLUM09G00660, OGLUM01G34750, OGLUM02G09060, OGLUM11G15360, OGLUM01G07010, OGLUM01G35040, OGLUM03G07840, OGLUM06G22320,
OGLUM02G10920, OGLUM12G17310, OGLUM05G10480, OGLUM11G22910, OGLUM07G15960, OGLUM10G00530, OGLUM08G17980, OGLUM08G11020, OGLUM03G15430, OGLUM04G05530, OGLUM04G12690, OGLUM12G00340, OGLUM08G24870, OGLUM01G21790, OGLUM08G12820, OGLUM07G19410, OGLUM01G17230, OGLUM01G32580, OGLUM12G05640, OGLUM08G09520, OGLUM02G19760, OGLUM01G38380, OGLUM08G08310, OGLUM03G25640, OGLUM01G23920,
OGLUM06G16300, OGLUM07G15360, OGLUM05G23070, OGLUM01G30390, OGLUM03G34760, OGLUM04G02220, OGLUM07G25050, OGLUM12G02510, OGLUM01G23910, OGLUM05G29430, OGLUM06G15980, OGLUM06G11760, OGLUM02G31530, OGLUM02G20100, OGLUM11G12780, OGLUM10G02430, OGLUM05G13450, OGLUM03G13400, OGLUM04G16460, OGLUM03G33450, OGLUM08G02690, OGLUM03G36280, OGLUM03G06740, OGLUM10G17750, OGLUM08G22110,
OGLUM03G01550, OGLUM08G12600, OGLUM07G27150, OGLUM07G06170, OGLUM07G03100, OGLUM04G18350, OGLUM06G23240, EPlOGLuG00000000250, EPlOGLuG00000000728, OGLUM07G11730, OGLUM05G14580, OGLUM11G16350, OGLUM10G00150, OGLUM08G05850, OGLUM12G20950, OGLUM01G26100, OGLUM03G08530, OGLUM12G16570, OGLUM08G08240, OGLUM08G13880, OGLUM12G15970, OGLUM12G17300, OGLUM01G07530, OGLUM10G08990, OGLUM06G18000,
OGLUM05G08300, OGLUM11G05170, OGLUM12G10440, OGLUM06G12520, OGLUM08G07500, OGLUM03G12370, OGLUM04G25180, OGLUM05G01700, OGLUM03G00910, OGLUM05G16360, OGLUM09G02990, OGLUM03G38710, OGLUM06G13100, OGLUM10G08130, OGLUM05G06230, OGLUM04G07430, OGLUM06G24560, OGLUM02G37050, OGLUM04G24750, OGLUM04G30420, OGLUM11G00330, OGLUM09G18110, OGLUM01G35620, OGLUM02G12880, OGLUM03G40510,
OGLUM01G48390, OGLUM11G14010, OGLUM06G18540, OGLUM07G11870, OGLUM11G09090, OGLUM09G03680, OGLUM01G44310, OGLUM02G34620, OGLUM04G18170, OGLUM06G27350, OGLUM12G17110, OGLUM05G26980, OGLUM02G18530, OGLUM02G34430, OGLUM07G20060, OGLUM06G17450, OGLUM01G25420, OGLUM10G05310, OGLUM05G23280, OGLUM04G24070, OGLUM08G16660, OGLUM11G11420, EPlOGLuG00000001572, OGLUM07G21450, OGLUM08G18480,
OGLUM01G24400, OGLUM02G11500, OGLUM01G49600, OGLUM09G01850, OGLUM11G04530, OGLUM07G08660, OGLUM03G12900, OGLUM11G15260, OGLUM08G14170, OGLUM01G29620, OGLUM01G45110, OGLUM04G25420, OGLUM04G23500, OGLUM07G13960, OGLUM02G28300, OGLUM12G02880, OGLUM06G12640, OGLUM02G11880, OGLUM05G03200, OGLUM08G03270, OGLUM11G03960, OGLUM04G12950, EPlOGLuG00000000772, OGLUM07G01510, OGLUM07G00890,
OGLUM07G21250, OGLUM07G02690, OGLUM05G01620, EPlOGLuG00000001342, OGLUM04G08660, OGLUM03G18460, OGLUM09G20340, OGLUM01G00120, OGLUM04G07760, OGLUM09G17640, OGLUM09G19440, OGLUM03G12390, OGLUM04G25250, OGLUM08G12050, OGLUM03G01160, OGLUM10G19450, OGLUM12G12840, OGLUM06G25150, OGLUM02G15710, OGLUM09G05800, OGLUM09G09090, OGLUM06G12440, OGLUM01G34270, OGLUM03G02740, OGLUM06G26880,
OGLUM04G05630, OGLUM11G08040, OGLUM05G29420, OGLUM05G00960, OGLUM05G09410, OGLUM11G14080, OGLUM08G10500, OGLUM03G05500, OGLUM04G28080, OGLUM03G04050, OGLUM09G03320, OGLUM03G08220, OGLUM05G26320, OGLUM12G21300, OGLUM08G17340, OGLUM09G07920, OGLUM11G04870, OGLUM03G35400, OGLUM12G14330, OGLUM03G38700, OGLUM10G03740, OGLUM04G01490, OGLUM04G28660, OGLUM06G02710, OGLUM05G29600,
OGLUM10G15200, OGLUM08G19580, OGLUM07G22410, OGLUM01G18920, OGLUM04G29330, OGLUM06G01380, OGLUM06G28090, OGLUM01G13860, OGLUM06G23020, OGLUM07G00230, OGLUM02G38860, OGLUM06G27010, OGLUM03G37140, OGLUM03G06300, OGLUM10G13520, OGLUM02G32130, OGLUM03G01540, OGLUM06G01970, OGLUM06G04710, OGLUM11G21580, OGLUM11G14520, OGLUM05G18450, OGLUM08G22590, OGLUM01G21670, OGLUM02G00090,
OGLUM08G22260, OGLUM11G19660, OGLUM11G20650, OGLUM02G21230, OGLUM04G08690, OGLUM03G12350, OGLUM01G00540, OGLUM09G05050, OGLUM09G17950, OGLUM07G14470, OGLUM05G06770, OGLUM09G14830, OGLUM12G06030, OGLUM02G07580, OGLUM01G43020, OGLUM05G01550, OGLUM10G15310, OGLUM05G10190, OGLUM12G00690, OGLUM04G30530, OGLUM02G37110, OGLUM02G06980, OGLUM01G02830, OGLUM09G19810, OGLUM03G31810,
OGLUM05G04070, OGLUM12G04850, OGLUM02G15580, OGLUM05G16340, OGLUM03G09290, OGLUM08G21850, OGLUM11G02840, OGLUM02G35970, OGLUM10G08760, OGLUM05G25100, OGLUM05G19180, OGLUM08G00810, OGLUM06G17490, OGLUM04G24920, OGLUM08G09680, OGLUM01G48070, OGLUM08G09210, OGLUM09G19880, OGLUM07G10390, OGLUM02G36560, OGLUM05G11300, OGLUM07G02420, OGLUM01G17850, OGLUM10G14180, EPlOGLuG00000000902,
OGLUM04G10880, OGLUM10G17660, OGLUM04G15060, OGLUM03G12000, OGLUM11G20800, OGLUM01G19880, OGLUM08G23340, OGLUM07G22950, OGLUM01G35300, OGLUM01G02670, OGLUM07G01200, OGLUM03G32250, OGLUM09G04520, OGLUM07G24420, OGLUM01G29390, OGLUM05G26330, EPlOGLuG00000000601, OGLUM03G06050, OGLUM07G02580, OGLUM02G07410, OGLUM12G14180, OGLUM07G22810, OGLUM01G10180, OGLUM03G30520, OGLUM03G41390,
OGLUM01G41970, OGLUM05G24910, OGLUM03G09960, OGLUM02G01630, OGLUM07G25220, OGLUM01G28060, OGLUM05G12030, OGLUM04G28600, OGLUM02G14970, OGLUM04G30270, OGLUM07G07770, OGLUM11G04210, OGLUM06G28080, OGLUM08G02010, OGLUM09G09290, OGLUM01G22510, EPlOGLuG00000003106, OGLUM02G38660, OGLUM12G01430, OGLUM05G08450, OGLUM04G05890, OGLUM08G07750, OGLUM04G13460, OGLUM03G32640, OGLUM06G21810,
OGLUM04G08770, OGLUM06G27940, OGLUM05G15100, OGLUM08G10530, OGLUM04G03920, OGLUM09G05250, OGLUM07G22450, OGLUM02G30170, OGLUM01G21140, OGLUM04G04460, OGLUM01G44730, OGLUM12G17610, OGLUM02G25060, OGLUM03G05680, OGLUM01G28770, OGLUM04G02140, OGLUM01G20170, OGLUM03G33540, OGLUM10G07520, OGLUM01G11500, OGLUM01G31330, OGLUM08G14240, OGLUM08G11920, OGLUM04G00890, OGLUM10G10680,
EPlOGLuG00000003448, OGLUM08G21440, OGLUM01G08230, OGLUM04G06740, OGLUM12G21690, OGLUM04G20140, OGLUM04G27170, OGLUM01G02820, OGLUM07G11150, OGLUM03G37580, OGLUM11G06410, OGLUM08G23520, OGLUM11G05490, OGLUM02G26890, OGLUM04G24370, OGLUM01G19770, OGLUM06G12780, OGLUM05G27710, OGLUM05G02330, OGLUM02G00970, OGLUM04G23350, OGLUM12G05250, OGLUM01G12440, OGLUM09G20860, OGLUM06G05470,
OGLUM03G08810, OGLUM07G17380, OGLUM07G20420, OGLUM10G17990, OGLUM07G02380, OGLUM03G02030, OGLUM07G23300, OGLUM06G19120, OGLUM07G16080, OGLUM03G29310, OGLUM05G27990, OGLUM10G15650, OGLUM02G32270, OGLUM01G07280, OGLUM02G21660, OGLUM08G22810, OGLUM07G25610, OGLUM01G03910, EPlOGLuG00000000583, OGLUM03G29670, OGLUM04G19590, OGLUM07G19800, OGLUM01G20490, OGLUM03G09980, OGLUM08G17350,
EPlOGLuG00000001251, OGLUM05G28520, OGLUM06G26300, OGLUM03G07780, OGLUM04G01970, OGLUM02G38920, OGLUM03G23390, OGLUM06G28630, OGLUM10G07550, OGLUM10G16100, OGLUM02G19020, OGLUM11G22370, OGLUM08G04180, OGLUM11G00760, OGLUM08G19550, OGLUM07G21790, OGLUM12G04880, OGLUM08G20040, OGLUM06G06700, OGLUM02G27280, OGLUM01G19620, OGLUM08G03220, OGLUM07G20450, OGLUM04G04560, OGLUM03G11850,
OGLUM02G28510, OGLUM09G17600, OGLUM03G29370, OGLUM05G03280, OGLUM02G04550, OGLUM11G16330, OGLUM04G26590, OGLUM04G10050, OGLUM02G16010, OGLUM02G24730, OGLUM08G18510, OGLUM08G21550, OGLUM01G35770, OGLUM04G14670, OGLUM04G00770, OGLUM03G27840, OGLUM08G02390, OGLUM11G01840, OGLUM04G01120, OGLUM01G44350, OGLUM03G25880, OGLUM05G26310, OGLUM09G10100, OGLUM08G21690, OGLUM06G07590,
OGLUM01G26180, EPlOGLuG00000002468, OGLUM11G07560, OGLUM09G12260, OGLUM12G03660, OGLUM03G27850, OGLUM08G03260, OGLUM11G13220, OGLUM03G18280, OGLUM06G12030, OGLUM05G22030, OGLUM02G02410, OGLUM07G01290, OGLUM01G50040, OGLUM01G03760, OGLUM12G14080, OGLUM08G16440, OGLUM09G01920, OGLUM06G20300, OGLUM04G18660, OGLUM01G15930, OGLUM03G39160, OGLUM08G06020, OGLUM08G01100, OGLUM09G08220,
OGLUM11G14270, OGLUM12G06350, OGLUM03G06690, OGLUM11G22780, OGLUM03G07290, OGLUM09G19660, OGLUM11G12470, OGLUM01G30320, OGLUM08G15670, OGLUM06G18270, OGLUM09G07340, OGLUM01G42980, OGLUM07G25040, OGLUM02G35300, OGLUM02G15440, OGLUM11G03270, OGLUM04G15960, OGLUM07G13340, OGLUM12G02010, OGLUM03G29270, OGLUM12G21350, OGLUM01G38710, OGLUM11G02700, OGLUM06G25220, OGLUM12G02800,
OGLUM09G15070, OGLUM05G27350, OGLUM02G09680, OGLUM08G16570, OGLUM04G09100, OGLUM06G27130, EPlOGLuG00000002805, OGLUM01G45350, OGLUM04G26760, OGLUM09G06560, OGLUM10G14800, OGLUM03G19070, OGLUM01G23720, OGLUM09G20540, OGLUM09G10900, OGLUM01G22880, OGLUM02G28690, OGLUM12G14770, OGLUM01G15610, OGLUM03G25420, OGLUM12G11740, OGLUM12G19200, OGLUM03G32360, OGLUM03G11020, OGLUM09G01650,
OGLUM09G06540, OGLUM04G19840, OGLUM10G12970, OGLUM01G45430, OGLUM08G14820, OGLUM04G30510, OGLUM01G39500, OGLUM03G27340, OGLUM07G25250, OGLUM04G04680, OGLUM04G30110, OGLUM01G40070, OGLUM02G04960, OGLUM03G41520, OGLUM05G00010, OGLUM03G20530, OGLUM07G12580, OGLUM03G24570, OGLUM03G12300, EPlOGLuG00000001763, OGLUM02G15930, OGLUM12G13000, OGLUM02G06660, OGLUM07G23150, OGLUM02G13500,
OGLUM03G21730, OGLUM07G08470, OGLUM03G30910, OGLUM06G14160, OGLUM05G28440, OGLUM05G26390, OGLUM11G09960, OGLUM06G06900, OGLUM05G26910, OGLUM06G07530, OGLUM06G01170, OGLUM06G04390, OGLUM01G00760, OGLUM03G13090, OGLUM09G17120, OGLUM02G36320, OGLUM01G32670, OGLUM03G19250, OGLUM11G04170, OGLUM07G20680, OGLUM01G07330, OGLUM11G20410, OGLUM08G17250, OGLUM04G20600, OGLUM01G45800,
OGLUM09G01310, OGLUM11G04140, OGLUM01G24840, OGLUM02G32460, OGLUM06G04830, OGLUM09G12530, OGLUM12G15960, OGLUM01G46720, OGLUM12G10430, OGLUM06G27700, OGLUM09G15760, OGLUM06G28400, OGLUM06G20360, OGLUM07G17730, OGLUM09G14650, OGLUM10G15530, EPlOGLuG00000001782, OGLUM01G48020, OGLUM12G15530, OGLUM02G01200, OGLUM02G28760, OGLUM03G41690, OGLUM05G03650, OGLUM03G20130, OGLUM03G28140,
OGLUM03G18440, OGLUM06G25310, OGLUM01G20150, OGLUM07G05220, OGLUM10G15230, OGLUM10G09480, OGLUM11G14510, OGLUM06G26530, OGLUM01G02050, OGLUM05G16130, OGLUM10G08450, OGLUM12G14320, OGLUM04G13760, OGLUM09G20130, OGLUM11G22200, OGLUM01G25810, OGLUM12G02870, OGLUM04G23070, OGLUM11G09720, OGLUM08G14830, OGLUM06G23150, OGLUM05G01020, OGLUM06G14920, OGLUM11G11330, OGLUM01G46910,
OGLUM08G00780, OGLUM09G01040, OGLUM11G01940, OGLUM12G04730, EPlOGLuG00000003395, OGLUM02G36990, OGLUM07G14760, OGLUM08G01380, OGLUM05G26220, OGLUM03G29450, OGLUM11G17450, OGLUM03G13850, OGLUM12G17770, OGLUM05G05450, OGLUM10G06030, OGLUM07G22640, OGLUM01G11590, OGLUM11G20460, OGLUM03G40230, OGLUM05G20190, OGLUM11G17430, OGLUM01G22190, OGLUM02G05190, OGLUM03G16350, OGLUM01G29530,
OGLUM10G10980, OGLUM01G07240, OGLUM10G09510, OGLUM05G10780, OGLUM03G02800, EPlOGLuG00000000369, OGLUM02G20430, OGLUM02G31170, OGLUM02G24720, OGLUM02G03320, OGLUM10G17930, OGLUM03G27230, OGLUM06G04270, OGLUM08G20030, OGLUM08G10260, OGLUM05G26040, OGLUM01G36990, OGLUM04G02780, OGLUM05G14280, OGLUM12G06840, OGLUM01G42700, OGLUM04G01060, OGLUM07G01480, OGLUM01G13010, OGLUM08G01270,
OGLUM10G07620, OGLUM05G28470, OGLUM02G04330, OGLUM05G06270, OGLUM02G08960, OGLUM12G20410, OGLUM09G10920, OGLUM03G14610, OGLUM12G15350, OGLUM04G11760, OGLUM01G15730, OGLUM01G00800, OGLUM03G06830, OGLUM02G36380, OGLUM01G10510, OGLUM07G24530, OGLUM08G02790, OGLUM04G05210, OGLUM02G15060, OGLUM02G16430, OGLUM07G07730, OGLUM05G02120, OGLUM04G14810, OGLUM08G12340, OGLUM11G17340,
OGLUM07G03630, OGLUM01G03290, OGLUM11G08790, OGLUM10G04270, OGLUM12G13880, OGLUM08G18100, OGLUM01G22820, OGLUM01G44480, OGLUM01G40010, OGLUM05G18610, OGLUM02G08970, OGLUM01G26740, OGLUM12G20510, OGLUM09G00060, OGLUM01G27340, OGLUM04G15590, OGLUM08G14350, OGLUM08G12900, OGLUM06G13030, OGLUM06G23190, OGLUM06G06540, OGLUM01G44430, OGLUM11G10420, OGLUM02G03800, OGLUM03G19900,
OGLUM08G13690, OGLUM01G03780, OGLUM12G19870, OGLUM06G02480, OGLUM05G14120, OGLUM05G21020, OGLUM03G17730, EPlOGLuG00000002212, OGLUM12G01830, OGLUM11G16290, OGLUM12G22070, OGLUM02G08190, OGLUM03G33090, OGLUM04G20970, OGLUM03G10170, OGLUM11G12050, OGLUM07G20600, OGLUM01G43670, OGLUM04G25810, OGLUM01G02120, OGLUM05G15960, OGLUM08G21680, OGLUM10G18430, OGLUM04G21310, OGLUM05G20280,
OGLUM04G07710, OGLUM10G08740, OGLUM05G24230, OGLUM02G34010, OGLUM09G15560, OGLUM07G14540, EPlOGLuG00000000771, OGLUM01G48750, OGLUM06G12280, OGLUM02G20950, OGLUM03G17860, OGLUM10G10750, OGLUM03G09750, OGLUM03G18330, OGLUM04G20370, OGLUM01G38560, OGLUM09G12280, OGLUM09G16040, OGLUM01G03460, OGLUM06G02530, OGLUM04G15450, OGLUM06G26960, OGLUM11G05050, OGLUM05G28980, OGLUM09G09530,
OGLUM07G09560, OGLUM05G20040, OGLUM03G08520, OGLUM02G37920, OGLUM12G01280, OGLUM01G40570, OGLUM04G10310, OGLUM02G13930, OGLUM03G14870, OGLUM01G50160, OGLUM02G21180, OGLUM02G20260, OGLUM01G17950, OGLUM06G29160, OGLUM06G00160, OGLUM12G12660, OGLUM10G15190, OGLUM08G03450, OGLUM01G43400, OGLUM01G06850, OGLUM02G15000, OGLUM11G10210, OGLUM08G16170, OGLUM04G18050, OGLUM10G19080,
OGLUM04G12110, OGLUM06G26940, OGLUM09G16250, OGLUM08G20910, OGLUM02G34900, OGLUM01G36860, EPlOGLuG00000003469, OGLUM10G19470, OGLUM05G01340, OGLUM03G17990, OGLUM01G49360, OGLUM01G26400, OGLUM10G14080, OGLUM12G00720, OGLUM01G27870, OGLUM03G07120, OGLUM04G06940, EPlOGLuG00000000110, OGLUM07G11830, OGLUM11G21070, OGLUM11G04110, OGLUM03G36550, OGLUM03G40240, OGLUM05G07120, OGLUM07G19880,
OGLUM12G20120, OGLUM04G27490, OGLUM07G20180, OGLUM02G39130, OGLUM06G22390, OGLUM04G05220, OGLUM08G05470, OGLUM09G18970, OGLUM04G06170, OGLUM03G14710, OGLUM07G20630, OGLUM01G35540, OGLUM11G05640, OGLUM04G25390, OGLUM03G33000, OGLUM02G38340, EPlOGLuG00000002370, OGLUM06G26610, OGLUM07G13690, OGLUM09G11920, OGLUM08G05220, OGLUM12G11670, OGLUM02G35400, OGLUM11G03390, OGLUM03G35750,
OGLUM05G28450, OGLUM07G13530, OGLUM06G05680, OGLUM01G19820, OGLUM05G03140, OGLUM10G01460, OGLUM06G03280, OGLUM05G24750, OGLUM01G24670, OGLUM07G18420, OGLUM02G22430, OGLUM09G11280, OGLUM02G33080, OGLUM01G32830, OGLUM01G35750, OGLUM09G04330, EPlOGLuG00000003468, OGLUM04G14070, OGLUM10G03640, OGLUM04G18320, OGLUM09G05100, OGLUM02G03310, OGLUM03G04800, OGLUM02G08050, OGLUM06G23230,
OGLUM02G13680, EPlOGLuG00000002782, OGLUM10G00240, OGLUM08G10710, OGLUM12G00480, OGLUM02G03450, OGLUM01G06130, OGLUM11G08350, OGLUM10G01080, OGLUM03G20520, OGLUM01G05280, OGLUM05G25650, OGLUM05G22390, OGLUM02G31070, OGLUM03G36310, OGLUM12G17640, OGLUM01G27030, OGLUM01G44940, OGLUM07G21760, OGLUM01G23650, OGLUM04G24510, OGLUM06G27810, OGLUM02G34660, OGLUM06G09500, OGLUM01G11290,
OGLUM11G14360, OGLUM06G19810, OGLUM10G18220, OGLUM09G03430, OGLUM05G06570, OGLUM01G22230, OGLUM03G12860, OGLUM03G14110, OGLUM07G03540, OGLUM12G05460, OGLUM09G12350, OGLUM02G07880, OGLUM07G06980, OGLUM01G28230, OGLUM07G23650, OGLUM11G00650, OGLUM11G00470, OGLUM03G19400, OGLUM05G17280, OGLUM02G10530, OGLUM05G29590, OGLUM12G08380, OGLUM04G08460, OGLUM02G23110, OGLUM06G27860,
OGLUM01G23020, OGLUM06G07190, OGLUM01G25820, OGLUM02G05070, OGLUM02G08300, OGLUM11G03360, OGLUM02G28450, OGLUM01G10680, OGLUM01G34490, OGLUM06G12540, OGLUM05G02020, OGLUM07G24580, OGLUM10G05230, OGLUM05G15320, OGLUM02G06720, OGLUM03G24660, OGLUM04G02570, OGLUM01G02200, OGLUM04G20300, OGLUM04G11940, OGLUM10G02630, OGLUM12G13280, OGLUM03G20070, OGLUM02G26500, OGLUM03G30300,
OGLUM06G07890, OGLUM03G26350, OGLUM07G25020, OGLUM09G17140, OGLUM04G03800, OGLUM01G06790, OGLUM08G07610, OGLUM12G08040, OGLUM09G07670, OGLUM10G12420, OGLUM10G09490, OGLUM03G08980, OGLUM06G21380, OGLUM12G21580, OGLUM12G17980, OGLUM08G14540, OGLUM03G25460, OGLUM01G11980, OGLUM01G29310, OGLUM07G08920, OGLUM04G18420, OGLUM01G03700, OGLUM01G07340, OGLUM09G10170, OGLUM02G07940,
OGLUM11G06710, OGLUM01G30010, OGLUM01G29370, OGLUM12G01010, OGLUM03G02750, OGLUM03G24390, OGLUM07G26740, OGLUM05G25510, OGLUM06G06040, OGLUM08G15860, OGLUM08G20410, OGLUM07G13290, OGLUM03G26170, OGLUM02G17140, OGLUM08G21020, OGLUM02G30220, OGLUM09G17470, OGLUM06G29560, OGLUM04G27220, OGLUM02G06910, OGLUM05G21090, OGLUM01G01750, OGLUM01G38670, OGLUM07G00570, OGLUM01G04760,
OGLUM01G36230, OGLUM01G15960, OGLUM06G10340, OGLUM02G34270, OGLUM03G40960, OGLUM06G10680, OGLUM11G22310, OGLUM10G01250, OGLUM01G24710, OGLUM12G07500, OGLUM02G31270, OGLUM01G47150, OGLUM03G36780, OGLUM03G03460, OGLUM01G08340, OGLUM06G15900, OGLUM08G03850, OGLUM02G06640, OGLUM09G09990, OGLUM04G00980, OGLUM10G15920, OGLUM07G03050, OGLUM01G10590, OGLUM02G18300, OGLUM08G05920,
OGLUM02G15220, OGLUM03G20200, OGLUM10G13480, OGLUM04G29220, OGLUM05G26340, OGLUM02G09510, OGLUM10G10590, OGLUM04G13350, OGLUM07G06550, OGLUM07G08760, OGLUM12G14290, OGLUM09G14520, OGLUM08G08980, OGLUM06G18690, OGLUM01G19840, OGLUM01G26560, OGLUM03G18760, OGLUM01G22370, OGLUM02G02580, OGLUM07G10140, OGLUM06G21610, OGLUM07G09180, OGLUM08G22490, OGLUM08G00110, OGLUM05G20140,
OGLUM12G17600, OGLUM02G00380, OGLUM08G08660, OGLUM12G16180, OGLUM07G22200, OGLUM04G06880, OGLUM08G15930, OGLUM04G23100, OGLUM11G04560, OGLUM06G22970, OGLUM10G00170, OGLUM01G23080, OGLUM02G06490, OGLUM02G23650, OGLUM06G05040, OGLUM03G32010, OGLUM11G10710, OGLUM09G00050, OGLUM06G23980, OGLUM03G28710, OGLUM07G15600, OGLUM08G16820, OGLUM11G19680, OGLUM07G25340, OGLUM06G08440,
OGLUM07G13770, OGLUM06G14010, OGLUM04G21290, OGLUM11G06300, OGLUM04G00760, OGLUM07G06260, OGLUM07G22500, OGLUM04G23680, OGLUM02G11460, OGLUM05G23910, OGLUM04G27200, OGLUM01G23430, EPlOGLuG00000000272, OGLUM10G01450, OGLUM07G15440, OGLUM04G00840, OGLUM10G12300, OGLUM06G25300, OGLUM05G13110, OGLUM02G28870, OGLUM10G00610, OGLUM07G01030, OGLUM02G34060, OGLUM03G30790, OGLUM11G00840,
OGLUM07G06920, OGLUM12G00810, OGLUM07G12730, OGLUM10G13700, OGLUM11G02610, OGLUM01G38660, OGLUM02G19040, OGLUM07G15970, OGLUM06G02160, OGLUM05G12370, OGLUM02G35910, OGLUM09G10010, OGLUM03G11220, OGLUM01G10190, OGLUM05G04820, OGLUM10G19840, OGLUM09G12730, OGLUM03G17430, OGLUM02G07720, OGLUM11G02760, OGLUM05G29260, OGLUM04G17930, OGLUM10G13660, OGLUM12G15700, OGLUM08G20330,
OGLUM03G17870, OGLUM04G02000, OGLUM01G40940, OGLUM02G06990, OGLUM02G08530, OGLUM03G28910, OGLUM02G36450, OGLUM01G14970, OGLUM10G14590, OGLUM06G12870, OGLUM01G22020, OGLUM12G03960, OGLUM03G06490, OGLUM01G26050, OGLUM03G02270, OGLUM01G13140, OGLUM02G37410, OGLUM02G01800, OGLUM07G18030, OGLUM07G12870, OGLUM05G01310, OGLUM05G28710, OGLUM10G12080, OGLUM04G12060, OGLUM08G10330,
OGLUM01G41770, OGLUM02G20500, OGLUM01G39680, OGLUM04G15980, OGLUM08G09540, OGLUM01G43820, OGLUM01G12010, OGLUM09G13230, OGLUM08G04400, OGLUM10G02710, OGLUM04G10080, OGLUM11G02080, OGLUM01G40970, OGLUM01G26480, OGLUM03G36830, OGLUM10G12690, OGLUM04G08480, OGLUM11G21720, OGLUM05G20240, OGLUM03G14300, OGLUM01G07230, OGLUM10G18090, OGLUM11G05330, OGLUM06G13930
